Organism: Vanilla planifolia
Source: MapMan bin assignment (PLAZA 5.0)

Transcriptional key regulator (1):
HPP92_018916

Hydroxyalkyl alpha-pyrone synthase (1):
HPP92_012981

Tetraketide alpha-pyrone reductase (3):
HPP92_021853, HPP92_018896, HPP92_018848

Medium-chain fatty acid hydroxylase (1):
HPP92_004158

MapMan bin: Cell wall organisation > sporopollenin > biosynthesis
Identifier: 21.8.1
Parent bin: Cell wall organisation > sporopollenin
Child terms with annotated genes: Cell wall organisation > sporopollenin > biosynthesis > transcriptional key regulator (MS188) (1); Cell wall organisation > sporopollenin > biosynthesis > hydroxyalkyl alpha-pyrone synthase (1); Cell wall organisation > sporopollenin > biosynthesis > tetraketide alpha-pyrone reductase (TKPR) (3); Cell wall organisation > sporopollenin > biosynthesis > medium-chain fatty acid hydroxylase (DEX2) (1)
